A KEGG organism pathway
Organism: Microlunatus phosphovorus (Prokaryotes > Bacteria > Actinomycetota > Microlunatus)
The steps and any description are KEGG's general ones. This genome's genes are matched to them by orthology.

Genes
* tcyA_tcyB (MLP_20510): putative cystine ABC transporter cystine binding/permease protein [K02424]
* hrdB (MLP_21930): RNA polymerase primary sigma factor [K03086]
* MLP_33570: RNA polymerase primary sigma factor [K03086]

The pathway described above: Flagellar assembly - Microlunatus phosphovorus
KEGG pathway mph02040
Class: Cellular Processes > Cell motility
